Glycerophospholipid metabolism in Puma concolor

Class: Membrane lipid metabolism. Proteins placed by automatic annotation (unreviewed entries).

Member: glycerone-phosphate O-acyltransferase (EC 2.3.1.42). Genes: GNPAT (A0A6P6H531)
  dihydroxyacetone phosphate + hexadecanoyl-CoA = 1-hexadecanoylglycerone 3-phosphate + CoA [RHEA:40715]
  dihydroxyacetone phosphate + an acyl-CoA = a 1-acylglycerone 3-phosphate + CoA [RHEA:17657]
